One subsystem of Path2Models BMID000000142248, a genome-scale metabolic model of Dehalobacter sp. DCA: 1 reaction and 2 genes.
The model assigns no subsystems; reactions are grouped by the KEGG pathway of their KEGG reaction, so a group may be only a fragment of its pathway. Arrows are two-way because the pipeline did not curate directions.

- H2O + dTDP-4-dehydro-6-deoxy-alpha-D-glucose <-> dTDP-alpha-D-glucose in the intracellular. dTDPglucose 4,6-hydro-lyase (EC 4.2.1.46), encoded by DHBDCA_p1064 or DHBDCA_p1579. KEGG R06513.

Genes: DHBDCA_p1064, DHBDCA_p1579

Subsystem: Biosynthesis of vancomycin group antibiotics